A KEGG organism pathway
Organism: Alloalcanivorax xenomutans (Prokaryotes > Bacteria > other Gammaproteobacteria > Alloalcanivorax)
The steps and any description are KEGG's general ones. This genome's genes are matched to them by orthology.

Reactions
- Chloranil => Tetrachlorohydroquinone. Tetrachlorohydroquinone + NAD+ <=> Chloranil + NADH + H+ (R11585, EC 1.1.1.404). Catalysed by tetrachlorobenzoquinone reductase: P40_21510.
- 1,3,4,6-Tetrachloro-1,4-cyclohexadiene => 2,4,5-Trichloro-2,5-cyclohexadiene-1-ol. 1,3,4,6-Tetrachloro-1,4-cyclohexadiene + H2O <=> 2,4,5-Trichloro-2,5-cyclohexadiene-1-ol + Hydrochloric acid (R05369, EC 3.8.1.5). Catalysed by haloalkane dehalogenase: P40_01785, P40_10855.
- 2,4,5-Trichloro-2,5-cyclohexadiene-1-ol => 2,5-Dichloro-2,5-cyclohexadiene-1,4-diol. 2,4,5-Trichloro-2,5-cyclohexadiene-1-ol + H2O <=> 2,5-Dichloro-2,5-cyclohexadiene-1,4-diol + Hydrochloric acid (R05370, EC 3.8.1.5). Catalysed by haloalkane dehalogenase: P40_01785, P40_10855.
- 2,5-Dichloro-carboxymethylenebut-2-en-4-olide => 2,5-Dichloro-4-oxohex-2-enedioate. 2,5-Dichloro-carboxymethylenebut-2-en-4-olide + H2O <=> 2,5-Dichloro-4-oxohex-2-enedioate (R06835, EC 3.1.1.45). Catalysed by carboxymethylenebutenolidase: P40_01920, P40_15660.
- cis-2-Chloro-4-carboxymethylenebut-2-en-1,4-olide => 2-Chloromaleylacetate. cis-2-Chloro-4-carboxymethylenebut-2-en-1,4-olide + H2O <=> 2-Chloromaleylacetate (R05511, EC 3.1.1.45). Catalysed by carboxymethylenebutenolidase: P40_01920, P40_15660.
- trans-4-Carboxymethylenebut-2-en-4-olide => 2-Maleylacetate. trans-4-Carboxymethylenebut-2-en-4-olide + H2O <=> 2-Maleylacetate (R06838, EC 3.1.1.45). Catalysed by carboxymethylenebutenolidase: P40_01920, P40_15660.
- cis-4-Carboxymethylenebut-2-en-4-olide => 2-Maleylacetate. cis-4-Carboxymethylenebut-2-en-4-olide + H2O <=> 2-Maleylacetate (R03893, EC 3.1.1.45). Catalysed by carboxymethylenebutenolidase: P40_01920, P40_15660.
- Protoanemonin => cis-Acetylacrylate. Protoanemonin + H2O <=> cis-Acetylacrylate (R05510, EC 3.1.1.45). Catalysed by carboxymethylenebutenolidase: P40_01920, P40_15660.
- beta-1,2,3,4,5,6-Hexachlorocyclohexane => beta-2,3,4,5,6-Pentachlorocyclohexanol. beta-1,2,3,4,5,6-Hexachlorocyclohexane + H2O <=> beta-2,3,4,5,6-Pentachlorocyclohexanol + Hydrochloric acid (R07669, EC 3.8.1.5). Catalysed by haloalkane dehalogenase: P40_01785, P40_10855.
- beta-2,3,4,5,6-Pentachlorocyclohexanol => beta-2,3,5,6-Tetrachloro-1,4-cyclohexanediol. beta-2,3,4,5,6-Pentachlorocyclohexanol + H2O <=> beta-2,3,5,6-Tetrachloro-1,4-cyclohexanediol + Hydrochloric acid (R07670, EC 3.8.1.5). Catalysed by haloalkane dehalogenase: P40_01785, P40_10855.
- 2,3,5-Trichlorodienelactone => 2,3,5-Trichloromaleylacetate. 2,3,5-Trichlorodienelactone + H2O <=> 2,3,5-Trichloromaleylacetate (R09136, EC 3.1.1.45). Catalysed by carboxymethylenebutenolidase: P40_01920, P40_15660.

This pathway is Chlorocyclohexane and chlorobenzene degradation - Alloalcanivorax xenomutans.
KEGG pathway axe00361
Class: Metabolism > Xenobiotics biodegradation and metabolism
